Hexose metabolism in Anoxybacillus flavithermus

Class: Carbohydrate metabolism. Proteins placed by automatic annotation (unreviewed entries).

Member: aldose 1-epimerase (EC 5.1.3.3). Genes: TAF16_0299 (A0A178TLJ9)
  alpha-D-glucose = beta-D-glucose [RHEA:10264]
